# Monobactam biosynthesis - Tropicibacter oceani
KEGG pathway try00261
Organism: Tropicibacter oceani (Prokaryotes > Bacteria > Alphaproteobacteria > Tropicibacter)
Genes are placed on KEGG's reference pathway by orthology. The organism may not use every step.
Class: Metabolism > Biosynthesis of other secondary metabolites

Monobactams are beta-lactam antibiotics containing a monocyclic beta-lactam nucleus, which is structurally different from penicillin and cephalosporin core structures with another fused ring. This diagram shows biosynthesis of nocardicin A, a naturally occurring monobactam, via the pentapeptide formed by condensation of L-4-hydroxyphenylglycine (L-pHPG), L-arginine and L-serine. Other naturally occurring monobactams are also shown but the biosynthetic pathway is not yet fully characterized. Sulfazecin and other 3-aminomonobactamic acid derivatives are derived from serine or threonine, and tabtoxinine-beta-lactam is a phytotoxin. Aztreonam, a synthetic monobactam originally isolated as SQ 26,180 from Chromobacterium violaceum, is the first clinically used monobactam.

Reactions:
* L-Aspartate => 4-Phospho-L-aspartate. ATP + L-Aspartate <=> ADP + 4-Phospho-L-aspartate (R00480, EC 2.7.2.4). Catalysed by aspartate kinase: QF118_16330, QF118_16645.
* Sulfate => Adenylyl sulfate. ATP + Sulfate <=> Diphosphate + Adenylyl sulfate (R00529, EC 2.7.7.4). Catalysed by sulfate adenylyltransferase: QF118_01460.
* Pyruvate + L-Aspartate 4-semialdehyde => (2S,4S)-4-Hydroxy-2,3,4,5-tetrahydrodipicolinate. L-Aspartate 4-semialdehyde + Pyruvate <=> (2S,4S)-4-Hydroxy-2,3,4,5-tetrahydrodipicolinate + H2O (R10147, EC 4.3.3.7). Catalysed by 4-hydroxy-tetrahydrodipicolinate synthase: dapA (QF118_00395), QF118_04110, QF118_15500.
* (2S,4S)-4-Hydroxy-2,3,4,5-tetrahydrodipicolinate => 2,3,4,5-Tetrahydrodipicolinate. 2,3,4,5-Tetrahydrodipicolinate + NAD+ + H2O <=> (2S,4S)-4-Hydroxy-2,3,4,5-tetrahydrodipicolinate + NADH + H+ (R04198, EC 1.17.1.8). Catalysed by 4-hydroxy-tetrahydrodipicolinate reductase: dapB (QF118_00445).
* (2S,4S)-4-Hydroxy-2,3,4,5-tetrahydrodipicolinate => 2,3,4,5-Tetrahydrodipicolinate. 2,3,4,5-Tetrahydrodipicolinate + NADP+ + H2O <=> (2S,4S)-4-Hydroxy-2,3,4,5-tetrahydrodipicolinate + NADPH + H+ (R04199, EC 1.17.1.8). Catalysed by 4-hydroxy-tetrahydrodipicolinate reductase: dapB.
* (S)-4-Hydroxymandelate => 4-Hydroxyphenylglyoxylate. (S)-4-Hydroxymandelate + Oxygen <=> 4-Hydroxyphenylglyoxylate + Hydrogen peroxide (R06633, EC 1.1.3.46). Catalysed by 4-hydroxymandelate oxidase: QF118_14825.

Other genes on the map:
* QF118_01675: aspartate-semialdehyde dehydrogenase [K00133; EC 1.2.1.11]
